Organism: Micromonospora olivasterospora. Proteins placed by automatic annotation (unreviewed entries).

Member: phosphate acyltransferase (EC 2.3.1.274). Genes: plsX (JD77_03817, A0A562ID85)
  a fatty acyl-[ACP] + phosphate = an acyl phosphate + holo-[ACP] [RHEA:42292]
Other members. Genes: JD77_03950 (A0A562IDR1), JD77_05330 (A0A562IHL4)

Pathway: phospholipid metabolism (lipid metabolism) in Micromonospora olivasterospora.
